One subsystem of 343874.12 (emmamglass/ProbioticsAndWomensHealth), a genome-scale metabolic model of Empedobacter falsenii: 7 reactions and 14 genes.
The model file names no subsystems; reactions are grouped by the subsystem or pathway that their identifiers have in BiGG, VMH, KEGG or MetaCyc, so a group may be only a fragment of its pathway.
Identifiers like efal:FH779_07935 are KEGG genes, often of other species, which seem to stand in for this genome's matching genes.

1. Aminomethyltransferase, EC 1.4.4.2, 1.8.1.4, 2.1.2.10
   Glycine + NAD + Tetrahydrofolate <-> 5-10-Methylenetetrahydrofolate + NADH + CO2 + NH3  (cytosol)
   Genes: efal:FH779_07935 or efal:FH779_10005 or efal:FH779_13245 or efal:FH779_05795 or efal:FH779_03030 or efal:FH779_05780 or efal:FH779_15220

2. Nad+ Oxidoreductase, EC 1.17.1.9, 1.2.1.2
   NAD + Formate -> NADH + CO2  (cytosol)
   Genes: aak:AA2016_5392

3. CAT, EC 1.11.1.21, 1.11.1.6
   2 H2O2 -> 2 H2O + O2  (cytosol)
   Genes: efal:FH779_08700 or efal:FH779_07410

4. ICL, EC 4.1.3.1
   D-threo-Isocitric acid <-> Succinate + Glyoxalate  (cytosol)
   Genes: efal:FH779_11075

5. Glyoxylate Reductase (Nadp+), EC 1.1.1.26, 1.1.1.79
   NADP + Glycolate <-> NADPH + Glyoxalate + H+  (cytosol)
   Genes: efal:FH779_11185

6. 2-Keto-4-Hydroxyglutaric Aldolase, EC 4.1.3.16, 4.1.3.42
   4-Hydroxy-2-oxoglutarate <-> Pyruvate + Glyoxalate  (cytosol)
   Genes: efal:FH779_07830

7. (2S)-ethylmalonyl-CoA epimerase, EC 5.1.99.1
   Ethylmalonyl-CoA <-> (2R)-ethylmalonyl-CoA  (cytosol)
   Genes: efal:FH779_03555

Genes: efal:FH779_07935, efal:FH779_10005, efal:FH779_13245, efal:FH779_05795, efal:FH779_03030, efal:FH779_05780, efal:FH779_15220, aak:AA2016_5392, efal:FH779_08700, efal:FH779_07410, efal:FH779_11075, efal:FH779_11185, efal:FH779_03555, efal:FH779_07830

Subsystem: Glyoxylate and dicarboxylate metabolism